Pathway: Carbon fixation in photosynthetic organisms - Limosilactobacillus fermentum F-6
KEGG pathway lff00710
Organism: Limosilactobacillus fermentum F-6 (Prokaryotes > Bacteria > Bacilli > Limosilactobacillus)
Derived from the reference map by orthology, which does not show that the pathway is active here.
Class: Metabolism > Energy metabolism

Reductive pentose phosphate cycle (Calvin cycle) (module M00165, partly present)
(1) CO2 + D-Ribulose 1,5-bisphosphate => 3-Phospho-D-glycerate. Reaction R00024. No gene is listed for this step.
(2) 3-Phospho-D-glycerate => 3-Phospho-D-glyceroyl phosphate. ATP + 3-Phospho-D-glycerate <=> ADP + 3-Phospho-D-glyceroyl phosphate (R01512, EC 2.7.2.3). Catalysed by phosphoglycerate kinase: LBFF_0403.
(3) 3-Phospho-D-glyceroyl phosphate => D-Glyceraldehyde 3-phosphate. D-Glyceraldehyde 3-phosphate + Orthophosphate + NAD+ <=> 3-Phospho-D-glyceroyl phosphate + NADH + H+ (R01061, EC 1.2.1.12). Catalysed by glyceraldehyde 3-phosphate dehydrogenase (phosphorylating): LBFF_0402.
(4) D-Glyceraldehyde 3-phosphate <=> Glycerone phosphate (R01015, EC 5.3.1.1). Catalysed by triosephosphate isomerase (TIM): LBFF_0404, LBFF_0454.
(5) D-Glyceraldehyde 3-phosphate + Glycerone phosphate => D-Fructose 1,6-bisphosphate. Reaction R01068. No gene is listed for this step.
(6) D-Fructose 1,6-bisphosphate => D-Fructose 6-phosphate. Reaction R00762. No gene is listed for this step.
(7) D-Fructose 6-phosphate + D-Glyceraldehyde 3-phosphate <=> D-Erythrose 4-phosphate + D-Xylulose 5-phosphate (R01067, EC 2.2.1.1). Catalysed by transketolase: LBFF_1905, LBFF_1908.
(8) D-Erythrose 4-phosphate + Glycerone phosphate => Sedoheptulose 1,7-bisphosphate. Reaction R01829. No gene is listed for this step.
(9) From the product of step 7: D-Erythrose 4-phosphate + D-Fructose 6-phosphate => Sedoheptulose 7-phosphate + D-Glyceraldehyde 3-phosphate. Sedoheptulose 7-phosphate + D-Glyceraldehyde 3-phosphate <=> D-Erythrose 4-phosphate + D-Fructose 6-phosphate (R08575, EC 2.2.1.2). Catalysed by transaldolase: LBFF_1906.
(10) From the product of step 8: Sedoheptulose 1,7-bisphosphate => Sedoheptulose 7-phosphate. Reaction R01845. No gene is listed for this step.
(11) Sedoheptulose 7-phosphate + D-Glyceraldehyde 3-phosphate <=> D-Ribose 5-phosphate + D-Xylulose 5-phosphate (R01641, EC 2.2.1.1). Catalysed by transketolase: LBFF_1905, LBFF_1908.
(12) D-Ribose 5-phosphate <=> D-Ribulose 5-phosphate (R01056, EC 5.3.1.6). Catalysed by ribose 5-phosphate isomerase A: LBFF_0275, LBFF_1907.
(13) From the product of step 11: D-Xylulose 5-phosphate => D-Ribulose 5-phosphate. D-Ribulose 5-phosphate <=> D-Xylulose 5-phosphate (R01529, EC 5.1.3.1). Catalysed by ribulose-phosphate 3-epimerase: LBFF_1358.
(14) D-Ribulose 5-phosphate => D-Ribulose 1,5-bisphosphate. Reaction R01523. No gene is listed for this step.
